XMP biosynthesis via de novo pathway in Christiangramia gaetbulicola

Class: Purine metabolism. Proteins placed by automatic annotation (unreviewed entries).

Sub-pathway: XMP from IMP
Step 1 of 1: IMP dehydrogenase (EC 1.1.1.205). Genes: guaB (C8P64_2652, A0A2T6AEI9)
  IMP + NAD(+) + H2O = XMP + NADH + H(+) [RHEA:11708]
